Path2Models BMID000000140484: Selenocompound metabolism
Organism: Trichinella spiralis
10 reactions and 10 genes.
The model assigns no subsystems; reactions are grouped by the KEGG pathway of their KEGG reaction, so a group may be only a fragment of its pathway. Arrows are two-way because the pipeline did not curate directions.

- 2 H(+) + 3 H2O + 3 NADP(+) + hydrogen selenide ⇌ 5 H(+) + selenous acid + 3 NADPH in the intracellular. Hydrogen selenide:NADP+ oxidoreductase (EC 1.8.1.2, 1.8.1.9), encoded by Tsp_02742.
- H2O + ATP + hydrogen selenide ⇌ H(+) + selenophosphate + AMP + phosphate in the intracellular. ATP:selenide, water phosphotransferase (EC 2.7.9.3), encoded by Tsp_03069.
- selenophosphate + H2O + O-Phosphoseryl-tRNA(Sec) ⇌ 2 phosphate + L-selenocysteinyl-tRNA(Sec) in the intracellular. selenophosphate:O-phospho-L-seryl-tRNA(Sec) selenium transferase (EC 2.9.1.2), encoded by Tsp_04124.
- Se-methyl-L-selenocysteine zwitterion + 4-methylthio-2-oxobutanoate ⇌ Methylselenopyruvate + L-methionine zwitterion in the intracellular. L-methionine:methylselenopyruvate aminotransferase (EC 2.6.1.-), encoded by Tsp_07645.
- ATP + L-seryl-tRNA(Sec) ⇌ O-Phosphoseryl-tRNA(Sec) + ADP in the intracellular. L-seryl-tRNA(Sec) kinase (EC 2.7.1.164), encoded by Tsp_10561.
- NH4(+) + 2-oxobutanoate + methylselenol ⇌ L-selenomethionine + H2O in the intracellular. Selenomethionine methanethiol-lyase (deaminating) (EC 4.4.1.1, 4.4.1.11), encoded by Tsp_06337.
- diphosphate(3-) + AMP + Sem-tRNA(Met) ⇌ L-selenomethionine + ATP + tRNA(Met) in the intracellular. Selenomethionine:tRNAMet ligase (AMP-forming) (EC 6.1.1.10), encoded by Tsp_00605 or Tsp_06875.
- 5 H(+) + L-selenomethionine + tetrahydropteroyltri-L-glutamate(4-) ⇌ 5 H(+) + selenohomocysteine + 5-methyltetrahydropteroyltri-L-glutamate(4-) in the intracellular. 5-methyltetrahydropteroyltri-L-glutamate:L-selenohomocysteine Se-methyltransferase (EC 2.1.1.13, 2.1.1.14), encoded by Tsp_07640.
- 2 H(+) + selenic acid + ATP ⇌ 2 H(+) + diphosphate(3-) + adenosine 5'-phosphoselenate in the intracellular. ATP:selenate adenylyltransferase (EC 2.7.7.4), encoded by Tsp_09188.
- 2 H2O + 2 NADP(+) + methylselenol ⇌ 2 H(+) + Methylselenic acid + 2 NADPH in the intracellular. methaneselenol:NADP+ oxidoreductase (EC 1.8.1.9), encoded by Tsp_02742.